A KEGG organism pathway
Organism: Paenibacillus beijingensis (Prokaryotes > Bacteria > Bacilli > Paenibacillus)
The steps and any description are KEGG's general ones. This genome's genes are matched to them by orthology.

Reactions:
  Anthranilate => 3-Hydroxyanthranilate. Anthranilate + FADH2 + Oxygen <=> 3-Hydroxyanthranilate + FAD + H2O (R09517, EC 1.14.14.8). Catalysed by FAD reductase [NAD(P)H]: VN24_18680, VN24_25630.
  3-Hydroxyanthranilate => Cinnavalininate. 2 3-Hydroxyanthranilate + 4 Oxygen <=> Cinnavalininate + 2 Superoxide + 2 Hydrogen peroxide + 2 H+ (R02670, EC 1.11.1.6). Catalysed by catalase: VN24_12180.
  (Indol-3-yl)acetamide => Indole-3-acetate. (Indol-3-yl)acetamide + H2O <=> Indole-3-acetate + Ammonia (R03096, EC 3.5.1.4). Catalysed by amidase: VN24_13420, VN24_14150.
  2-Oxoadipate => Glutaryl-CoA. 2-Oxoadipate + CoA + NAD+ <=> Glutaryl-CoA + CO2 + NADH + H+ (R01933, EC 1.2.1.-). Catalysed by dihydrolipoyl dehydrogenase: VN24_07430, VN24_23990, VN24_25160; 2-oxoglutarate dehydrogenase E2 component (dihydrolipoamide succinyltransferase): VN24_24320.
  Melatonin => 6-Hydroxymelatonin. Melatonin + [Reduced NADPH---hemoprotein reductase] + Oxygen <=> 6-Hydroxymelatonin + [Oxidized NADPH---hemoprotein reductase] + H2O (R03629, EC 1.14.14.1). Catalysed by cytochrome P450 / NADPH-cytochrome P450 reductase: VN24_14405.

The pathway described above: Tryptophan metabolism - Paenibacillus beijingensis
KEGG pathway pbj00380
Class: Metabolism > Amino acid metabolism
